Gluconeogenesis in Neisseria iguanae

Class: Carbohydrate biosynthesis. Proteins placed by automatic annotation (unreviewed entries).

Member: pyruvate, water dikinase (EC 2.7.9.2). Genes: C7N83_07560 (A0A2P7TZT0)
  pyruvate + ATP + H2O = phosphoenolpyruvate + AMP + phosphate + 2 H(+) [RHEA:11364]
Member: glucose-6-phosphate isomerase (EC 5.3.1.9). Genes: pgi (C7N83_11680, A0A2P7TXT2), pgi (C7N83_00755, A0A2P7U2Z3)
  alpha-D-glucose 6-phosphate = beta-D-fructose 6-phosphate [RHEA:11816]
Member: triose-phosphate isomerase (EC 5.3.1.1). Genes: tpiA (C7N83_05620, A0A2P7U0P6)
  D-glyceraldehyde 3-phosphate = dihydroxyacetone phosphate [RHEA:18585]
